Protoporphyrin-IX biosynthesis in Mixta gaviniae

Class: Porphyrin-containing compound metabolism. Proteins placed by automatic annotation (unreviewed entries).

Sub-pathway: 5-aminolevulinate from L-glutamyl-tRNA(Glu)
Step 1 of 2: glutamyl-tRNA reductase (EC 1.2.1.70). Genes: hemA (C2E15_09360, A0A1X1DKR0)
  (S)-4-amino-5-oxopentanoate + tRNA(Glu) + NADP(+) = L-glutamyl-tRNA(Glu) + NADPH + H(+) [RHEA:12344]
Step 2 of 2: glutamate-1-semialdehyde 2,1-aminomutase (EC 5.4.3.8). Genes: hemL (C2E15_04675, A0A2L0ID32)
  (S)-4-amino-5-oxopentanoate = 5-aminolevulinate [RHEA:14265]

Sub-pathway: coproporphyrinogen-III from 5-aminolevulinate
Step 1 of 4: porphobilinogen synthase (EC 4.2.1.24). Genes: C2E15_01400 (A0A1X1D9G4)
  2 5-aminolevulinate = porphobilinogen + 2 H2O + H(+) [RHEA:24064]
Step 2 of 4: hydroxymethylbilane synthase (EC 2.5.1.61). Genes: hemC (C2E15_20275, A0A1X1DZE7)
  4 porphobilinogen + H2O = hydroxymethylbilane + 4 NH4(+) [RHEA:13185]
Step 3 of 4: uroporphyrinogen-III synthase (EC 4.2.1.75). Genes: C2E15_20280 (A0A2L0IKZ8)
  hydroxymethylbilane = uroporphyrinogen III + H2O [RHEA:18965]
Step 4 of 4: uroporphyrinogen decarboxylase (EC 4.1.1.37). Genes: hemE (C2E15_19895, A0A2L0IM84)
  uroporphyrinogen III + 4 H(+) = coproporphyrinogen III + 4 CO2 [RHEA:19865]

Sub-pathway: protoporphyrinogen-IX from coproporphyrinogen-III (AdoMet route)
Step 1 of 1: coproporphyrinogen dehydrogenase (EC 1.3.98.3). Genes: hemN (C2E15_21020, A0A2L0ILI4)
  coproporphyrinogen III + 2 S-adenosyl-L-methionine = protoporphyrinogen IX + 2 5'-deoxyadenosine + 2 L-methionine + 2 CO2 [RHEA:15425]

Sub-pathway: protoporphyrinogen-IX from coproporphyrinogen-III (O2 route)
Step 1 of 1: coproporphyrinogen oxidase (EC 1.3.3.3). Genes: hemF (C2E15_15500, A0A2L0IIJ8)
  coproporphyrinogen III + O2 + 2 H(+) = protoporphyrinogen IX + 2 CO2 + 2 H2O [RHEA:18257]

Sub-pathway: protoporphyrin-IX from protoporphyrinogen-IX
Step 1 of 1: protoporphyrinogen IX dehydrogenase (quinone) (EC 1.3.5.3). Genes: hemG (C2E15_20045, A0A1X1DRK3)
  protoporphyrinogen IX + 3 a quinone = protoporphyrin IX + 3 a quinol [RHEA:65032]
  protoporphyrinogen IX + 3 a ubiquinone = protoporphyrin IX + 3 a ubiquinol [RHEA:63936]
  protoporphyrinogen IX + 3 a menaquinone = protoporphyrin IX + 3 a menaquinol [RHEA:27409]
